RNA processing > pre-mRNA splicing > spliceosome-associated non-snRNP MOS4-associated complex (MAC) > recruitment to spliceosome > arginine methyltransferase (PRMT5/CAU1)
Pisum sativum, MapMan bin assignment (PLAZA 5.0)

Identifier: 16.2.5.3.1
Parent bin: RNA processing > pre-mRNA splicing > spliceosome-associated non-snRNP MOS4-associated complex (MAC) > recruitment to spliceosome

Genes assigned to this bin (1):
- Psat0s2583g0040
